A KEGG organism pathway
Organism: Naegleria gruberi (Eukaryotes > Protists > Heterolobosea > Tetramitia)
Projected from a reference pathway through KEGG orthologs, so not all of it need apply to this organism.

Reactions:
- L-Methionine => S-Adenosyl-L-methionine. Orthophosphate + Diphosphate + S-Adenosyl-L-methionine <=> ATP + L-Methionine + H2O (R00177, EC 2.5.1.6). Catalysed by S-adenosylmethionine synthetase: NAEGRDRAFT_36068, NAEGRDRAFT_50877.
- cis-beta-D-Glucosyl-2-hydroxycinnamate => cis-2-Hydroxycinnamate. cis-beta-D-Glucosyl-2-hydroxycinnamate + H2O <=> cis-2-Hydroxycinnamate + D-Glucose (R04998, EC 3.2.1.21). Catalysed by beta-glucosidase: NAEGRDRAFT_68368.

This pathway is Biosynthesis of various plant secondary metabolites - Naegleria gruberi.
KEGG pathway ngr00999
Class: Metabolism > Biosynthesis of other secondary metabolites
